Thiamine diphosphate biosynthesis in Thiorhodococcus mannitoliphagus

Class: Cofactor biosynthesis. Proteins placed by automatic annotation (unreviewed entries).

Sub-pathway: thiamine phosphate from 4-amino-2-methyl-5-diphosphomethylpyrimidine and 4-methyl-5-(2-phosphoethyl)-thiazole
Step 1 of 1: thiamine phosphate synthase (EC 2.5.1.3). Genes: thiE (G3480_12885, A0A6P1DSW2)
  2-[(2R,5Z)-2-carboxy-4-methylthiazol-5(2H)-ylidene]ethyl phosphate + 4-amino-2-methyl-5-(diphosphooxymethyl)pyrimidine + 2 H(+) = thiamine phosphate + CO2 + diphosphate [RHEA:47844]
  4-methyl-5-(2-phosphooxyethyl)-thiazole + 4-amino-2-methyl-5-(diphosphooxymethyl)pyrimidine + H(+) = thiamine phosphate + diphosphate [RHEA:22328]
  2-(2-carboxy-4-methylthiazol-5-yl)ethyl phosphate + 4-amino-2-methyl-5-(diphosphooxymethyl)pyrimidine + 2 H(+) = thiamine phosphate + CO2 + diphosphate [RHEA:47848]

Sub-pathway: thiamine diphosphate from thiamine phosphate
Step 1 of 1: thiamine-phosphate kinase (EC 2.7.4.16). Genes: thiL (G3480_22780, A0A6P1DY09)
  thiamine phosphate + ATP = thiamine diphosphate + ADP [RHEA:15913]

Not placed at a step:
Member: phosphomethylpyrimidine synthase (EC 4.1.99.17). Genes: thiC (G3480_14740, A0A6P1DX41)
  5-amino-1-(5-phospho-beta-D-ribosyl)imidazole + S-adenosyl-L-methionine = 4-amino-2-methyl-5-(phosphooxymethyl)pyrimidine + CO + 5'-deoxyadenosine + formate + L-methionine + 3 H(+) [RHEA:24840]
Member: thiazole synthase (EC 2.8.1.10). Genes: thiG (G3480_14115, A0A6P1DXI5)
  [ThiS sulfur-carrier protein]-C-terminal-Gly-aminoethanethioate + 2-iminoacetate + 1-deoxy-D-xylulose 5-phosphate = [ThiS sulfur-carrier protein]-C-terminal Gly-Gly + 2-[(2R,5Z)-2-carboxy-4-methylthiazol-5(2H)-ylidene]ethyl phosphate + 2 H2O + H(+) [RHEA:26297]
Other members. Genes: G3480_12880 (A0A6P1DSD8), thiO (G3480_23040, A0A6P1DXT3)
